A KEGG organism pathway
Organism: Metallosphaera cuprina (Prokaryotes > Archaea > Thermoproteota > Metallosphaera)
The steps and any description are KEGG's general ones. This genome's genes are matched to them by orthology.

Reaction sequence 1 (genes listed for only part of it)
1. L-Aspartate => 4-Phospho-L-aspartate. ATP + L-Aspartate <=> ADP + 4-Phospho-L-aspartate (R00480, EC 2.7.2.4). Catalysed by aspartate kinase: Mcup_0528.
2. 4-Phospho-L-aspartate => L-Aspartate 4-semialdehyde. L-Aspartate 4-semialdehyde + Orthophosphate + NADP+ <=> 4-Phospho-L-aspartate + NADPH + H+ (R02291, EC 1.2.1.11). Catalysed by aspartate-semialdehyde dehydrogenase: Mcup_0527.
3. L-Aspartate 4-semialdehyde <=> L-Homoserine. L-Homoserine + NAD+ <=> L-Aspartate 4-semialdehyde + NADH + H+ (R01773, EC 1.1.1.3). Catalysed by homoserine dehydrogenase: Mcup_0284. Alternatively: L-Homoserine + NADP+ <=> L-Aspartate 4-semialdehyde + NADPH + H+ (R01775, EC 1.1.1.3). Catalysed by homoserine dehydrogenase: Mcup_0284.
4. L-Homoserine <=> O-Succinyl-L-homoserine. Reaction R01777. No gene is listed for this step.
5. O-Succinyl-L-homoserine => L-Cystathionine. O-Succinyl-L-homoserine + L-Cysteine <=> L-Cystathionine + Succinate (R03260, EC 2.5.1.48). Catalysed by cystathionine gamma-synthase: Mcup_1391.
6. From the product of step 3: L-Homoserine => O-Phospho-L-homoserine. ATP + L-Homoserine <=> ADP + O-Phospho-L-homoserine (R01771, EC 2.7.1.39). Catalysed by homoserine kinase: Mcup_1390.
7. O-Phospho-L-homoserine => L-Cystathionine. Reaction R13363. No gene is listed for this step.
8. L-Cystathionine => L-Homocysteine. Reaction R01286. No gene is listed for this step.
9. L-Homocysteine => L-Methionine. 5-Methyltetrahydropteroyltri-L-glutamate + L-Homocysteine <=> Tetrahydropteroyltri-L-glutamate + L-Methionine (R04405, EC 2.1.1.14). Catalysed by 5-methyltetrahydropteroyltriglutamate--homocysteine methyltransferase: Mcup_0060, Mcup_0061.

Reaction sequence 2 (genes listed for only part of it)
1. L-Methionine => S-Adenosyl-L-methionine. Orthophosphate + Diphosphate + S-Adenosyl-L-methionine <=> ATP + L-Methionine + H2O (R00177, EC 2.5.1.6). Catalysed by S-adenosylmethionine synthetase: Mcup_1841.
2. S-Adenosyl-L-methionine => S-Adenosyl-L-homocysteine. S-Adenosyl-L-methionine + DNA cytosine <=> S-Adenosyl-L-homocysteine + 5-Methylcytosine in DNA (R04858, EC 2.1.1.37). Catalysed by DNA (cytosine-5)-methyltransferase 1: Mcup_2026.
3. S-Adenosyl-L-homocysteine => L-Homocysteine. S-Adenosyl-L-homocysteine + H2O <=> Adenosine + L-Homocysteine (R00192, EC 3.13.2.1). Catalysed by adenosylhomocysteinase: Mcup_2004.
4. L-Serine + L-Homocysteine => L-Cystathionine. Reaction R01290. No gene is listed for this step.

Further reactions
- S-Adenosyl-L-methionine => S-Adenosylmethioninamine. S-Adenosyl-L-methionine + H+ <=> S-Adenosylmethioninamine + CO2 (R00178, EC 4.1.1.50). Catalysed by S-adenosylmethionine decarboxylase: Mcup_0584, Mcup_0348.
- S-Adenosylmethioninamine => 5'-Methylthioadenosine. S-Adenosylmethioninamine + Putrescine <=> 5'-Methylthioadenosine + Spermidine (R01920, EC 2.5.1.16). Catalysed by spermidine synthase: Mcup_1998.
- 5'-Methylthioadenosine => S-Methyl-5-thio-D-ribose 1-phosphate. 5'-Methylthioadenosine + Orthophosphate <=> Adenine + S-Methyl-5-thio-D-ribose 1-phosphate (R01402, EC 2.4.2.28). Catalysed by 5'-methylthioadenosine phosphorylase: Mcup_1407, Mcup_0654.
- 5'-Methylthioadenosine => 5'-S-Methyl-5'-thioinosine. 5'-Methylthioadenosine + H2O <=> 5'-S-Methyl-5'-thioinosine + Ammonia (R09660, EC 3.5.4.31). Catalysed by 5-methylthioadenosine/S-adenosylhomocysteine deaminase: Mcup_0262.
- S-Inosyl-L-homocysteine => S-Adenosyl-L-homocysteine. S-Adenosyl-L-homocysteine + H2O <=> S-Inosyl-L-homocysteine + Ammonia (R00193, EC 3.5.4.28). Catalysed by 5-methylthioadenosine/S-adenosylhomocysteine deaminase: Mcup_0262.
- O-Acetyl-L-homoserine => L-Homocysteine. O-Acetyl-L-homoserine + Thiosulfate + Thioredoxin + H+ <=> L-Homocysteine + Sulfite + Thioredoxin disulfide + Acetate (R02026). Catalysed by cystathionine gamma-synthase: Mcup_1391.
- O-Acetyl-L-homoserine => L-Cystathionine. O-Acetyl-L-homoserine + L-Cysteine <=> L-Cystathionine + Acetate (R03217, EC 2.5.1.48). Catalysed by cystathionine gamma-synthase: Mcup_1391.
- O-Succinyl-L-homoserine => 2-Oxobutanoate. O-Succinyl-L-homoserine + H2O <=> 2-Oxobutanoate + Succinate + Ammonia (R00999, EC 2.5.1.48). Catalysed by cystathionine gamma-synthase: Mcup_1391.
- O-Succinyl-L-homoserine => L-Homocysteine. O-Succinyl-L-homoserine + Hydrogen sulfide <=> L-Homocysteine + Succinate (R01288, EC 2.5.1.48). Catalysed by cystathionine gamma-synthase: Mcup_1391.
- 3-Sulfino-L-alanine => 3-Sulfinylpyruvate. 3-Sulfino-L-alanine + 2-Oxoglutarate <=> 3-Sulfinylpyruvate + L-Glutamate (R02619, EC 2.6.1.1). Catalysed by aspartate aminotransferase: Mcup_0544.
- Mercaptopyruvate => Pyruvate. Mercaptopyruvate + Thioredoxin <=> Hydrogen sulfide + Pyruvate + Thioredoxin disulfide (R03105, EC 2.8.1.2). Catalysed by thiosulfate/3-mercaptopyruvate sulfurtransferase: Mcup_1720.
- L-Cysteine <=> Mercaptopyruvate. L-Cysteine + 2-Oxoglutarate <=> Mercaptopyruvate + Glutamate (R00896, EC 2.6.1.1). Catalysed by aspartate aminotransferase: Mcup_0544.
- L-Cysteate <=> 3-Sulfopyruvate. L-Cysteate + 2-Oxoglutarate <=> 3-Sulfopyruvate + L-Glutamate (R02433, EC 2.6.1.1). Catalysed by aspartate aminotransferase: Mcup_0544.
- L-Serine => O-Phospho-L-serine. ADP + L-Serine <=> AMP + O-Phospho-L-serine (R12342, EC 2.7.1.226). Catalysed by L-serine kinase (ADP): Mcup_0176.
- 3-Phosphonooxypyruvate <=> 3-Phospho-D-glycerate. 3-Phospho-D-glycerate + NAD+ <=> 3-Phosphonooxypyruvate + NADH + H+ (R01513, EC 1.1.1.95). Catalysed by D-3-phosphoglycerate dehydrogenase / 2-oxoglutarate reductase: Mcup_0553.
- (2R)-3-Sulfolactate <=> 3-Sulfopyruvate. (2R)-3-Sulfolactate + NAD+ <=> 3-Sulfopyruvate + NADH + H+ (R07136, EC 1.1.1.37). Catalysed by malate dehydrogenase: Mcup_1632.

The pathway described above: Cysteine and methionine metabolism - Metallosphaera cuprina
KEGG pathway mcn00270
Class: Metabolism > Amino acid metabolism

Cysteine and methionine are sulfur-containing amino acids. Cysteine is synthesized from serine through different pathways in different organism groups. In bacteria and plants, cysteine is converted from serine (via acetylserine) by transfer of hydrogen sulfide. In animals, methionine-derived homocysteine is used as sulfur source and its condensation product with serine (cystathionine) is converted to cysteine. Cysteine is metabolized to pyruvate in multiple routes. Methionine is an essential amino acid, which animals cannot synthesize. In bacteria and plants, methionine is synthesized from aspartate. S-Adenosylmethionine (SAM), synthesized from methionine and ATP, is a methyl group donor in many important transfer reactions including DNA methylation for regulation of gene expression. SAM may also be used to regenerate methionine in the methionine salvage pathway.
